Organism: Chlamydomonas reinhardtii
Source: MapMan bin assignment (MapMan 3, JGI v5.5)

Subgroup 1 (28):
- CHLRE_01g062172v5 (uncharacterized protein)
- CHLRE_06g264800v5 (uncharacterized protein)
- CHLRE_06g264900v5 (uncharacterized protein)
- CHLRE_06g265400v5 (uncharacterized protein)
- CHLRE_06g266750v5 (uncharacterized protein)
- CHLRE_06g268100v5 (uncharacterized protein)
- CHLRE_06g268250v5 (uncharacterized protein)
- CHLRE_06g271376v5 (uncharacterized protein)
- CHLRE_06g273850v5 (uncharacterized protein)
- CHLRE_06g274250v5 (uncharacterized protein)
- CHLRE_06g274750v5 (uncharacterized protein)
- CHLRE_06g275800v5 (uncharacterized protein)
- CHLRE_06g276550v5 (uncharacterized protein)
- CHLRE_06g276900v5 (uncharacterized protein)
- CHLRE_12g504550v5 (uncharacterized protein)
- CHLRE_12g504700v5 (uncharacterized protein)
- CHLRE_12g505600v5 (uncharacterized protein)
- CHLRE_12g506200v5 (uncharacterized protein)
- CHLRE_13g570050v5 (uncharacterized protein)
- CHLRE_13g590750v5 (uncharacterized protein)
- CHLRE_13g591200v5 (uncharacterized protein)
- CHLRE_17g708600v5 (uncharacterized protein)
- CHLRE_17g709150v5 (uncharacterized protein)
- CHLRE_17g710450v5 (uncharacterized protein)
- CHLRE_17g711750v5 (uncharacterized protein)
- CHLRE_17g713450v5 (uncharacterized protein)
- CHLRE_17g714050v5 (uncharacterized protein)
- CHLRE_17g714550v5 (uncharacterized protein)

MapMan bin: DNA > synthesis/chromatin structure > histone > core > H2B;DNA > synthesis/chromatin structure
Parent bin: DNA > synthesis/chromatin structure > histone > core > H2B;DNA
Child terms with annotated genes: DNA > synthesis/chromatin structure > histone > core > H2B;DNA > synthesis/chromatin structure > histone (28)
